MapMan bin: Cell cycle organisation > germline development > central cell fertilization > regulatory factor (GLAUCE)
Species: Trochodendron aralioides
Database: MapMan bin assignment (PLAZA 5.0)
Identifier: 13.7.3.1
Parent bin: Cell cycle organisation > germline development > central cell fertilization

Genes assigned to this bin (3):
- TAR362G0278
- TAR362G0537
- TAR633G0440
